Tetrahydrofolate biosynthesis in Elizabethkingia meningoseptica

Class: Cofactor biosynthesis. Proteins placed by automatic annotation (unreviewed entries).

Sub-pathway: 2-amino-4-hydroxy-6-hydroxymethyl-7,8-dihydropteridine diphosphate from 7,8-dihydroneopterin triphosphate
Step 3 of 4: dihydroneopterin aldolase (EC 4.1.2.25). Genes: BMF97_00870 (A0A1T3EWI6)
  7,8-dihydroneopterin = 6-hydroxymethyl-7,8-dihydropterin + glycolaldehyde [RHEA:10540]

Sub-pathway: 7,8-dihydrofolate from 2-amino-4-hydroxy-6-hydroxymethyl-7,8-dihydropteridine diphosphate and 4-aminobenzoate
Step 1 of 2: dihydropteroate synthase (EC 2.5.1.15). Genes: BMF97_10935 (A0A1V3TZT9)
  (7,8-dihydropterin-6-yl)methyl diphosphate + 4-aminobenzoate = 7,8-dihydropteroate + diphosphate [RHEA:19949]

Sub-pathway: 5,6,7,8-tetrahydrofolate from 7,8-dihydrofolate
Step 1 of 1: dihydrofolate reductase (EC 1.5.1.3). Genes: BMF97_15535 (A0A1V3TZ39), BMF97_09590 (A0A1V3U0B3)
  (6S)-5,6,7,8-tetrahydrofolate + NADP(+) = 7,8-dihydrofolate + NADPH + H(+) [RHEA:15009]

Not placed at a step:
Other members. Genes: BMF97_01075 (A0A1T3F4J0)
